# Aminoacyl-tRNA biosynthesis - Cupriavidus gilardii
KEGG pathway cgd00970
Organism: Cupriavidus gilardii (Prokaryotes > Bacteria > Betaproteobacteria > Cupriavidus)
Genes are placed on KEGG's reference pathway by orthology. The organism may not use every step.
Class: Genetic Information Processing > Translation

## Reactions
- L-Tyrosine => L-Tyrosyl-tRNA(Tyr). ATP + L-Tyrosine + tRNA(Tyr) <=> AMP + Diphosphate + L-Tyrosyl-tRNA(Tyr) (R02918, EC 6.1.1.1). Catalysed by tyrosyl-tRNA synthetase: tyrS (CR3_0408).
- L-Alanine => L-Alanyl-tRNA. ATP + L-Alanine + tRNA(Ala) <=> AMP + Diphosphate + L-Alanyl-tRNA (R03038, EC 6.1.1.7). Catalysed by alanyl-tRNA synthetase: alaS (CR3_0615).
- L-Asparaginyl-tRNA(Asn) => L-Aspartyl-tRNA(Asn). L-Asparaginyl-tRNA(Asn) + L-Glutamate + Orthophosphate + ADP <=> L-Aspartyl-tRNA(Asn) + L-Glutamine + ATP + H2O (R04212, EC 6.3.5.6). Catalysed by aspartyl-tRNA(Asn)/glutamyl-tRNA(Gln) amidotransferase subunit A: gatA (CR3_4387), gatA (CR3_0028), gatA (CR3_3019), gatA (CR3_1518); aspartyl-tRNA(Asn)/glutamyl-tRNA(Gln) amidotransferase subunit B: gatB (CR3_0030); aspartyl-tRNA(Asn)/glutamyl-tRNA(Gln) amidotransferase subunit C: gatC (CR3_0027).
- L-Cysteine => L-Cysteinyl-tRNA(Cys). ATP + L-Cysteine + tRNA(Cys) <=> AMP + Diphosphate + L-Cysteinyl-tRNA(Cys) (R03650, EC 6.1.1.16). Catalysed by cysteinyl-tRNA synthetase: cysS (CR3_1002).
- L-Glutamine => Glutaminyl-tRNA. ATP + L-Glutamine + tRNA(Gln) <=> AMP + Diphosphate + Glutaminyl-tRNA (R03652, EC 6.1.1.18). Catalysed by glutaminyl-tRNA synthetase: glnS (CR3_0599).
- Glutaminyl-tRNA => L-Glutamyl-tRNA(Gln). Glutaminyl-tRNA + L-Glutamate + Orthophosphate + ADP <=> L-Glutamyl-tRNA(Gln) + L-Glutamine + ATP + H2O (R03905, EC 6.3.5.7). Catalysed by aspartyl-tRNA(Asn)/glutamyl-tRNA(Gln) amidotransferase subunit A: gatA; aspartyl-tRNA(Asn)/glutamyl-tRNA(Gln) amidotransferase subunit B: gatB; aspartyl-tRNA(Asn)/glutamyl-tRNA(Gln) amidotransferase subunit C: gatC.
- Glycine => Glycyl-tRNA(Gly). ATP + Glycine + tRNA(Gly) <=> AMP + Diphosphate + Glycyl-tRNA(Gly) (R03654, EC 6.1.1.14). Catalysed by glycyl-tRNA synthetase alpha chain: glyQ (CR3_2149); glycyl-tRNA synthetase beta chain: glyS (CR3_2150).
- L-Histidine => L-Histidyl-tRNA(His). ATP + L-Histidine + tRNA(His) <=> AMP + Diphosphate + L-Histidyl-tRNA(His) (R03655, EC 6.1.1.21). Catalysed by histidyl-tRNA synthetase: hisS (CR3_1699).
- L-Isoleucine => L-Isoleucyl-tRNA(Ile). ATP + L-Isoleucine + tRNA(Ile) <=> AMP + Diphosphate + L-Isoleucyl-tRNA(Ile) (R03656, EC 6.1.1.5). Catalysed by isoleucyl-tRNA synthetase: ileS (CR3_2237).
- L-Leucine => L-Leucyl-tRNA. ATP + L-Leucine + tRNA(Leu) <=> AMP + Diphosphate + L-Leucyl-tRNA (R03657, EC 6.1.1.4). Catalysed by leucyl-tRNA synthetase: leuS (CR3_2325).
- L-Lysine => L-Lysyl-tRNA. ATP + L-Lysine + tRNA(Lys) <=> AMP + Diphosphate + L-Lysyl-tRNA (R03658, EC 6.1.1.6). Catalysed by lysyl-tRNA synthetase, class II: lysS (CR3_0949).
- L-Methionine => L-Methionyl-tRNA. ATP + L-Methionine + tRNA(Met) <=> AMP + Diphosphate + L-Methionyl-tRNA (R03659, EC 6.1.1.10). Catalysed by methionyl-tRNA synthetase: metG (CR3_0458).
- L-Methionyl-tRNA + 10-Formyltetrahydrofolate <=> Tetrahydrofolate + N-Formylmethionyl-tRNA (R03940, EC 2.1.2.9). Catalysed by methionyl-tRNA formyltransferase: CR3_2862.
- L-Phenylalanine => L-Phenylalanyl-tRNA(Phe). ATP + L-Phenylalanine + tRNA(Phe) <=> AMP + Diphosphate + L-Phenylalanyl-tRNA(Phe) (R03660, EC 6.1.1.20). Catalysed by phenylalanyl-tRNA synthetase alpha chain: pheS (CR3_1046); phenylalanyl-tRNA synthetase beta chain: pheT (CR3_1047).
- L-Proline => L-Prolyl-tRNA(Pro). ATP + L-Proline + tRNA(Pro) <=> AMP + Diphosphate + L-Prolyl-tRNA(Pro) (R03661, EC 6.1.1.15). Catalysed by prolyl-tRNA synthetase: proS (CR3_2380).
- L-Serine => L-Seryl-tRNA(Ser). ATP + L-Serine + tRNA(Ser) <=> AMP + Diphosphate + L-Seryl-tRNA(Ser) (R03662, EC 6.1.1.11). Catalysed by seryl-tRNA synthetase: serS (CR3_0628).
- L-Threonine => L-Threonyl-tRNA(Thr). ATP + L-Threonine + tRNA(Thr) <=> AMP + Diphosphate + L-Threonyl-tRNA(Thr) (R03663, EC 6.1.1.3). Catalysed by threonyl-tRNA synthetase: thrS (CR3_1042).
- L-Tryptophan => L-Tryptophanyl-tRNA(Trp). ATP + L-Tryptophan + tRNA(Trp) <=> AMP + Diphosphate + L-Tryptophanyl-tRNA(Trp) (R03664, EC 6.1.1.2). Catalysed by tryptophanyl-tRNA synthetase: trpS (CR3_0979), trpS (CR3_1267).
- L-Valine => L-Valyl-tRNA(Val). ATP + L-Valine + tRNA(Val) <=> AMP + Diphosphate + L-Valyl-tRNA(Val) (R03665, EC 6.1.1.9). Catalysed by valyl-tRNA synthetase: valS (CR3_1978).
- L-Aspartate => L-Aspartyl-tRNA(Asp). tRNA(Asp) + L-Aspartate + ATP <=> L-Aspartyl-tRNA(Asp) + Diphosphate + AMP (R05577, EC 6.1.1.12). Catalysed by aspartyl-tRNA synthetase: aspS (CR3_0368).
- L-Glutamate => L-Glutamyl-tRNA(Glu). tRNA(Glu) + L-Glutamate + ATP <=> L-Glutamyl-tRNA(Glu) + Diphosphate + AMP (R05578, EC 6.1.1.17). Catalysed by glutamyl-tRNA synthetase: earS (CR3_1736).
- L-Serine => L-Seryl-tRNA(Sec). ATP + L-Serine + tRNA(Sec) <=> AMP + Diphosphate + L-Seryl-tRNA(Sec) (R08218, EC 6.1.1.11). Catalysed by seryl-tRNA synthetase: serS.

## Other genes on the map
- trnA (CR3_1735): tRNA-Ala [K14218]
- trnA (CR3_1241): tRNA-Ala [K14218]
- trnA (CR3_2434): tRNA-Ala [K14218]
- trnA (CR3_4476): tRNA-Ala [K14218]
- trnA (CR3_2607): tRNA-Ala [K14218]
- trnA (CR3_2724): tRNA-Ala [K14218]
- trnA (CR3_0783): tRNA-Arg [K14219]
- trnA (CR3_4079): tRNA-Arg [K14219]
- trnA (CR3_2781): tRNA-Arg [K14219]
- trnA (CR3_0644): tRNA-Arg [K14219]
- trnA (CR3_1746): tRNA-Arg [K14219]
- trnA (CR3_1882): tRNA-Asn [K14220]
- trnA (CR3_1529): tRNA-Asp [K14221]
- trnA (CR3_4334): tRNA-Asp [K14221]
- trnA (CR3_1733): tRNA-Asp [K14221]
- trnC (CR3_1838): tRNA-Cys [K14222]
- trnC (CR3_0207): tRNA-Cys [K14222]
- trnG (CR3_0296): tRNA-Gln [K14223]
- trnG (CR3_1734): tRNA-Glu [K14224]
- trnG (CR3_4333): tRNA-Glu [K14224]
- trnG (CR3_1839): tRNA-Gly [K14225]
- trnG (CR3_1840): tRNA-Gly [K14225]
- trnG (CR3_2603): tRNA-Gly [K14225]
- trnG (CR3_0537): tRNA-Gly [K14225]
- trnH (CR3_1066): tRNA-His [K14226]
- trnI (CR3_1240): tRNA-Ile [K14227]
- trnI (CR3_2608): tRNA-Ile [K14227]
- trnI (CR3_4477): tRNA-Ile [K14227]
- trnI (CR3_2435): tRNA-Ile [K14227]
- trnL (CR3_4080): tRNA-Leu [K14228]
- trnL (CR3_0859): tRNA-Leu [K14228]
- trnL (CR3_1539): tRNA-Leu [K14228]
- trnL (CR3_2186): tRNA-Leu [K14228]
- trnL (CR3_1686): tRNA-Leu [K14228]
- trnL (CR3_1835): tRNA-Leu [K14228]
- trnL (CR3_1618): tRNA-Lys [K14229]
- trnL (CR3_1621): tRNA-Lys [K14229]
- trnL (CR3_0565): tRNA-Lys [K14229]
- trnM (CR3_2136): tRNA-Met [K14230]
- trnM (CR3_0786): tRNA-Met [K14230]
- trnM (CR3_1590): tRNA-Met [K14230]
- trnM (CR3_1955): tRNA-Met [K14230]
- trnP (CR3_2855): tRNA-Phe [K14231]
- trnP (CR3_2389): tRNA-Pro [K14232]
- trnP (CR3_1050): tRNA-Pro [K14232]
- trnP (CR3_1747): tRNA-Pro [K14232]
- trnS (CR3_1007): tRNA-Ser [K14233]
- trnS (CR3_0773): tRNA-Ser [K14233]
- trnS (CR3_0629): tRNA-Ser [K14233]
- trnS (CR3_1808): tRNA-Ser [K14233]
- trnT (CR3_0808): tRNA-Thr [K14234]
- trnT (CR3_2504): tRNA-Thr [K14234]
- trnT (CR3_2602): tRNA-Thr [K14234]
- trnT (CR3_2600): tRNA-Trp [K14235]
- trnT (CR3_2604): tRNA-Tyr [K14236]
- trnV (CR3_1041): tRNA-Val [K14237]
- trnV (CR3_4379): tRNA-Val [K14237]
- trnV (CR3_1780): tRNA-Val [K14237]
- trnV (CR3_1530): tRNA-Val [K14237]
